Organism: Streptomyces mobaraensis. Proteins placed by automatic annotation (unreviewed entries).

Sub-pathway: UDP-N-acetyl-alpha-D-glucosamine from N-acetyl-alpha-D-glucosamine 1-phosphate
Step 1 of 1: UDP-N-acetylglucosamine diphosphorylase (EC 2.7.7.23); glucosamine-1-phosphate N-acetyltransferase (EC 2.3.1.157). Genes: glmU (FRZ00_27625, A0A5N5W1Z9)
  N-acetyl-alpha-D-glucosamine 1-phosphate + UTP + H(+) = UDP-N-acetyl-alpha-D-glucosamine + diphosphate [RHEA:13509]
  alpha-D-glucosamine 1-phosphate + acetyl-CoA = N-acetyl-alpha-D-glucosamine 1-phosphate + CoA + H(+) [RHEA:13725]

Pathway: UDP-N-acetyl-alpha-D-glucosamine biosynthesis (nucleotide-sugar biosynthesis) in Streptomyces mobaraensis.
